(R)-pantothenate biosynthesis in Helicobacter didelphidarum

Class: Cofactor biosynthesis. Proteins placed by automatic annotation (unreviewed entries).

Sub-pathway: (R)-pantoate from 3-methyl-2-oxobutanoate
Step 1 of 2: 3-methyl-2-oxobutanoate hydroxymethyltransferase (EC 2.1.2.11). Genes: panB (CQA53_05705, A0A3D8IKS6)
  (6R)-5,10-methylene-5,6,7,8-tetrahydrofolate + 3-methyl-2-oxobutanoate + H2O = 2-dehydropantoate + (6S)-5,6,7,8-tetrahydrofolate [RHEA:11824]

Sub-pathway: beta-alanine from L-aspartate
Step 1 of 1: aspartate 1-decarboxylase (EC 4.1.1.11). Genes: panD (CQA53_03575, A0A3D8IPM7)
  L-aspartate + H(+) = beta-alanine + CO2 [RHEA:19497]

Sub-pathway: (R)-pantothenate from (R)-pantoate and beta-alanine
Step 1 of 1: pantoate--beta-alanine ligase (AMP-forming) (EC 6.3.2.1). Genes: panC (CQA53_01820, A0A3D8IPH1)
  (R)-pantoate + beta-alanine + ATP = (R)-pantothenate + AMP + diphosphate + H(+) [RHEA:10912]
